Molybdopterin biosynthesis in Mycolicibacterium bacteremicum

Class: Cofactor biosynthesis. Proteins placed by automatic annotation (unreviewed entries).

Member: molybdopterin molybdotransferase (EC 2.10.1.1). Genes: BST17_18260 (A0A1W9YU36), BST17_11660 (A0A1W9YXL3)
  adenylyl-molybdopterin + molybdate = Mo-molybdopterin + AMP + H(+) [RHEA:35047]
Member: GTP 3',8-cyclase (EC 4.1.99.22). Genes: moaA (BST17_12530, A0A1W9YY24)
  GTP + AH2 + S-adenosyl-L-methionine = (8S)-3',8-cyclo-7,8-dihydroguanosine 5'-triphosphate + 5'-deoxyadenosine + L-methionine + A + H(+) [RHEA:49576]
Member: cyclic pyranopterin monophosphate synthase (EC 4.6.1.17). Genes: moaC (BST17_14645, A0A1W9YVW6)
  (8S)-3',8-cyclo-7,8-dihydroguanosine 5'-triphosphate = cyclic pyranopterin phosphate + diphosphate [RHEA:49580]
